Organism: Mus musculus (translated from human by orthology)

Regulation collected from pathway and interaction resources:
1. Mtor (Serine/threonine-protein kinase mTOR) inhibits [this gene product] [HINT, PhosphoSite, REACH, RLIMS-P, SIGNOR, Sparser, iPTMnet; PMID 36697823, 22576015, 22692423, 24081491, 24448649, 26813791, 28055300, 29507340, 29945972, 22343943, 24370995, 26076903, 26115100, 26581862, 27195074, 27268034, 27935061, 28187461, 28552616, 28656016, 29077002, 29209172, 29457983, 30092616, 30120233, 30894069, 31987928, 32208437, 32475059, 32622269, 32662822, 33176151, 33252196, 33674554, 33679452, 34336103, 34769510, 35020443, 35082964]
2. Mapk1 (Mitogen-activated protein kinase 1) inhibits [this gene product] [REACH, SIGNOR, Sparser, iPTMnet; PMID 21617040, 22713242, 25480292, 26076903, 26727521, 27299292, 27621362, 29782848, 30092616, 30217567, 30894069, 31987928, 32377395, 33053934, 33981707, 34204710, 34905649]
3. Map4k3 (Mitogen-activated protein kinase kinase kinase kinase 3) inhibits [this gene product] [PhosphoSite, REACH, RLIMS-P, SIGNOR, Sparser; PMID 29507340, 30092616, 31640697, 32662822, 33751445, 33981707]
4. Cdk6 (Cyclin-dependent kinase 6) activates [this gene product] [PhosphoSite, SIGNOR; PMID 21804531, 26240184, 32662822, 33753903]
5. Cdk4 (Cyclin-dependent kinase 4) activates [this gene product] [PhosphoSite, REACH, SIGNOR; PMID 29689560, 33252196, 32662822]
6. Prkcb (Protein kinase C beta type) activates [this gene product] [REACH, SIGNOR, Sparser, iPTMnet; PMID 23599343, 31987928, 34905649]
7. Abl1 (Tyrosine-protein kinase ABL1) inhibits [this gene product] [SIGNOR; PMID 33163944]
8. Myc (Myc proto-oncogene protein) inhibits [this gene product] [SPIKE; PMID 17093053]
9. Ppp2ca (Serine/threonine-protein phosphatase 2A catalytic subunit alpha isoform) activates [this gene product] [SIGNOR; PMID 29945972]
10. Ppp3cb (Serine/threonine-protein phosphatase 2B catalytic subunit beta isoform) activates [this gene product] [SIGNOR; PMID 26000950]
11. Signalling regulators without a cited paper, each acts on [this gene product]: Akt1 [PhosphoSite]
12. Signalling regulators without a cited paper, each activates [this gene product]: Ccn1, Ppp3ca [KEGG]
13. Ar (Androgen receptor) regulates transcription of [this gene product] [HTRIdb; PMID 20610535]
14. Binding partners, no direction known: Mitf [HINT, HPRD, SPIKE; PMID 15507434, 33961781, 9806910, 16189514]; Tfe3 [HINT, HPRD; PMID 26496610, 33961781, 9806910]; [this gene product] [BioGRID, HINT; PMID 31750630, 36749723]; Tfec [HPRD, SPIKE; PMID 9806910, 16189514]; Ywhae [HINT, IntAct; PMID 33961781, 35271311, 36931259]

Target: Tfeb
Identifier: D3YZM7